Glycerol degradation via glycerol kinase pathway in Domibacillus antri

Class: Polyol metabolism. Proteins placed by automatic annotation (unreviewed entries).

Sub-pathway: sn-glycerol 3-phosphate from glycerol
Step 1 of 1: glycerol kinase (EC 2.7.1.30). Genes: glpK (BTO30_15130, A0A1Q8Q279)
  glycerol + ATP = sn-glycerol 3-phosphate + ADP + H(+) [RHEA:21644]

Sub-pathway: glycerone phosphate from sn-glycerol 3-phosphate (anaerobic route)
Step 1 of 1: glycerol-3-phosphate dehydrogenase (EC 1.1.5.3). Genes: BTO30_15125 (A0A1Q8Q266)
  a quinone + sn-glycerol 3-phosphate = dihydroxyacetone phosphate + a quinol [RHEA:18977]
